Organism: Mus musculus
Copies in the complex: 2

Reactions catalysed
10-Formyltetrahydrofolate + Hydrogen Ion <=> 5,10-Methenyltetrahydrofolic acid + Water
5,10-Methenyltetrahydrofolic acid + NADH <=> 5,10-Methylene-THF + NAD

Enzyme or complex: Bifunctional methylenetetrahydrofolate dehydrogenase/cyclohydrolase, mitochondrial (Mthfd2, UniProt P18155)